AGORA2 Clostridioides difficile ERR2221225: Glutathione metabolism
Organism: Clostridioides difficile ERR2221225
6 reactions and 8 genes.

reaction | equation | compartment | EC | gene rule | PMID
5GLUP5T1: (5-Glutamyl)-peptide:amino-acid 5-glutamyltransferase | L-3-Cyanoalanine + L-glutamate + H+ <=> gamma-Glutamyl-beta-cyanoalanine + H2O | cytosol | 2.3.2.2 | ERR2221225.contigs.RAST.CDS.616 | -
5GLUP5T2: (5-Glutamyl)-peptide:amino-acid 5-glutamyltransferase | L-3-Cyanoalanine + L-glutamate + 2 H+ => gamma-Glutamyl-3-aminopropiononitrile + CO2 + H2O | cytosol | 2.3.2.2 | ERR2221225.contigs.RAST.CDS.616 | -
AMPTASECG: Alanyl Aminopeptidase (Cys-Gly) | L-cysteinylglycine + H2O => L-cysteine + Glycine | cytosol | 3.4.11.1, 3.4.11.2, 3.4.11.23, 3.4.13.-, 3.4.13.18 | (ERR2221225.contigs.RAST.CDS.368 or ERR2221225.contigs.RAST.CDS.2847) or ERR2221225.contigs.RAST.CDS.1685 or (ERR2221225.contigs.RAST.CDS.1766 or ERR2221225.contigs.RAST.CDS.3244 or ERR2221225.contigs.RAST.CDS.1915) or ERR2221225.contigs.RAST.CDS.1588 | -
GLUCYS: Gamma-Glutamylcysteine Synthetase | ATP + L-cysteine + L-glutamate => ADP + gamma-L-Glutamyl-L-cysteine + H+ + phosphate | cytosol | 6.3.2.2 | - | -
GTHS: Glutathione Synthetase | ATP + gamma-L-Glutamyl-L-cysteine + Glycine => ADP + Reduced glutathione + H+ + phosphate | cytosol | 6.3.2.3 | - | -
GGTA: Gamma-glutamyltransferase | L-cysteinylglycine + L-glutamate => Reduced glutathione + H2O | cytosol | 2.3.2.2 | ERR2221225.contigs.RAST.CDS.616 | -